Carnitine biosynthesis in Drechmeria coniospora

Class: Amine and polyamine biosynthesis. Proteins placed by automatic annotation (unreviewed entries).

Other members. Genes: DCS_02703 (A0A151GWW8)
